MapMan bin: RNA biosynthesis > transcriptional regulation > NF-Y transcription factor complex > component NF-YA
Species: Allium sativum
Database: MapMan bin assignment (PLAZA 5.0)
Identifier: 15.5.49.1
Parent bin: RNA biosynthesis > transcriptional regulation > NF-Y transcription factor complex

Genes assigned to this bin (5):
Asa7G05651 Asa1G01359 Asa1G04392 Asa1G04264 Asa2G00718
